Glyoxylate and dicarboxylate metabolism in Cryptobacterium sp. CAG:338 (metagenomic species pangenome msp_0595)
Subsystem of Gut microbiome atlas model msp_0595, a genome-scale metabolic model of Cryptobacterium sp. CAG:338 (metagenomic species pangenome msp_0595). It holds 9 reactions.
The model file names no subsystems; reactions are grouped by the subsystem or pathway that their identifiers have in BiGG, VMH, KEGG or MetaCyc, so a group may be only a fragment of its pathway.

reaction | equation | compartment | EC | gene rule | PMID
Formate:NAD+ oxidoreductase | NAD + Formate => NADH + CO2 | cytosol | 1.2.1.2 | - | -
glycine synthase | NAD + Glycine + Tetrahydrofolate <=> NADH + CO2 + NH3 + 5-10-Methylenetetrahydrofolate | cytosol | 2.1.2.10 | - | -
(R)-3-Hydroxybutanoyl-CoA:NADP+ oxidoreductase | NADPH + H+ + Acetoacetyl-CoA => NADP + (R)-3-Hydroxybutanoyl-CoA | cytosol | 1.1.1.36 | - | -
(3R)-3-Hydroxybutanoyl-CoA hydro-lyase | (R)-3-Hydroxybutanoyl-CoA <=> H2O + Crotonyl-CoA | cytosol | 4.2.1.55 | - | -
D-Ribulose 1,5-bisphosphate carboxy-lyase (dimerizing) | O2 + D-Ribulose 1,5-bisphosphate => 2 H+ + 3-Phosphoglycerate + 2-Phosphoglycolate | cytosol | 4.1.1.39 | - | -
2-Phosphoglycolate phosphohydrolase | H2O + 2-Phosphoglycolate => Phosphate + H+ + Glycolate | cytosol | 3.1.3.18 | - | -
(S)-2-Hydroxy-acid:oxygen 2-oxidoreductase | O2 + Glycolate => H2O2 + Glyoxalate | cytosol | 1.1.3.15 | - | -
Glycolate:NAD+ oxidoreductase | NADH + Glyoxalate + H+ => NAD + Glycolate | cytosol | 1.1.1.26, 1.1.1.29 | - | -
L-Glutamate:ferredoxin oxidoreductase (transaminating) | 2-Oxoglutarate + L-Glutamine + 2 H+ + 2 Reducedferredoxin => 2 L-Glutamate + 2 Oxidizedferredoxin | cytosol | 1.4.7.1 | - | -